Organism: Oceanospirillum sediminis. Proteins placed by automatic annotation (unreviewed entries).

Sub-pathway: ADP-L-glycero-beta-D-manno-heptose from D-glycero-beta-D-manno-heptose 7-phosphate
Step 1 of 4: D-glycero-beta-D-manno-heptose-7-phosphate kinase (EC 2.7.1.167); D-glycero-beta-D-manno-heptose 1-phosphate adenylyltransferase (EC 2.7.7.70). Genes: hldE (H4O21_10875, A0A839IR20)
  D-glycero-beta-D-manno-heptose 7-phosphate + ATP = D-glycero-beta-D-manno-heptose 1,7-bisphosphate + ADP + H(+) [RHEA:27473]
  D-glycero-beta-D-manno-heptose 1-phosphate + ATP + H(+) = ADP-D-glycero-beta-D-manno-heptose + diphosphate [RHEA:27465]
Step 4 of 4: ADP-glyceromanno-heptose 6-epimerase (EC 5.1.3.20). Genes: rfaD (H4O21_03850, A0A839IK68)
  ADP-D-glycero-beta-D-manno-heptose = ADP-L-glycero-beta-D-manno-heptose [RHEA:17577]

Pathway: ADP-L-glycero-beta-D-manno-heptose biosynthesis (nucleotide-sugar biosynthesis) in Oceanospirillum sediminis.
